DTTP biosynthesis in Sneathiella litorea

Class: Pyrimidine metabolism. Proteins placed by automatic annotation (unreviewed entries).

Member: thymidylate synthase (EC 2.1.1.45). Genes: thyA (GQE98_05860, A0A6L8W5Z5)
  dUMP + (6R)-5,10-methylene-5,6,7,8-tetrahydrofolate = 7,8-dihydrofolate + dTMP [RHEA:12104]
